Organism: Oryza glaberrima
Source: PlantRegMap (part 3 of 5)
Method: promoter motif matches that lie in conserved elements or pass the FunTFBS conservation filter

Targets with a motif in a conserved element, continued:
ORGLA02G0250200, EPlOGLG00000038644, ORGLA04G0240700, ORGLA03G0351300, ORGLA03G0168600, ORGLA11G0041600, ORGLA09G0108300, ORGLA03G0245200, ORGLA02G0127500, ORGLA06G0189800, ORGLA02G0307500, EPlOGLG00000018274, ORGLA04G0153200, ORGLA05G0074200, ORGLA02G0125600, ORGLA03G0183900, ORGLA04G0266700, EPlOGLG00000026316, EPlOGLG00000029276, ORGLA09G0151200, ORGLA02G0071900, ORGLA03G0009600, ORGLA01G0065600, ORGLA03G0135700, ORGLA06G0073500,
ORGLA01G0358900, ORGLA10G0138300, EPlOGLG00000030620, ORGLA01G0233900, ORGLA02G0181600, ORGLA02G0243100, EPlOGLG00000019985, ORGLA03G0321500, ORGLA01G0054400, ORGLA03G0062700, ORGLA05G0085600, EPlOGLG00000037541, EPlOGLG00000024533, ORGLA05G0050100, ORGLA05G0045000, EPlOGLG00000027109, EPlOGLG00000028013, ORGLA01G0061300, ORGLA10G0146000, ORGLA08G0224700, ORGLA12G0141000, EPlOGLG00000035491, ORGLA06G0081100, ORGLA05G0145600, ORGLA01G0091000,
ORGLA11G0202700, ORGLA01G0399400, ORGLA02G0234600, ORGLA01G0289600, ORGLA09G0153800, EPlOGLG00000016475, ORGLA04G0150000, EPlOGLG00000023853, ORGLA01G0359600, EPlOGLG00000032203, ORGLA06G0131100, ORGLA04G0229200, ORGLA11G0178000, EPlOGLG00000006946, ORGLA03G0144800, ORGLA05G0081700, EPlOGLG00000016208, ORGLA02G0330700, ORGLA08G0066900, ORGLA07G0258300, ORGLA01G0109600, ORGLA10G0134400, ORGLA12G0138000, ORGLA12G0148300, ORGLA09G0134200,
ORGLA03G0112200, ORGLA09G0072100, ORGLA07G0040200, ORGLA10G0137300, ORGLA04G0126800, ORGLA01G0038800, ORGLA01G0175200, ORGLA09G0089500, ORGLA01G0280500, EPlOGLG00000017194, EPlOGLG00000014896, ORGLA04G0206900, ORGLA02G0146600, ORGLA12G0044200, ORGLA08G0236500, EPlOGLG00000010093, ORGLA05G0161400, ORGLA02G0312700, ORGLA07G0145300, ORGLA01G0178500, ORGLA04G0249600, ORGLA08G0232100, ORGLA03G0409000, EPlOGLG00000027064, ORGLA02G0088400,
ORGLA08G0036600, ORGLA07G0016300, ORGLA04G0038900, ORGLA02G0006700, ORGLA06G0102200, ORGLA06G0197500, ORGLA05G0025500, ORGLA04G0248000, ORGLA03G0021600, ORGLA03G0287700, ORGLA10G0110900, ORGLA04G0281500, ORGLA08G0159000, ORGLA05G0014000, ORGLA03G0030800, EPlOGLG00000005718, ORGLA01G0081200, ORGLA12G0042700, ORGLA01G0209500, ORGLA12G0040700, ORGLA02G0323800, ORGLA03G0357300, ORGLA04G0174700, ORGLA02G0075700, ORGLA11G0221200,
ORGLA02G0117400, ORGLA04G0001300, ORGLA06G0095600, ORGLA05G0226400, ORGLA07G0117100, ORGLA03G0345300, ORGLA07G0059800, EPlOGLG00000025939, ORGLA04G0260200, ORGLA02G0059000, ORGLA01G0102600, ORGLA06G0225900, ORGLA02G0332600, ORGLA01G0389400, ORGLA05G0153400, ORGLA06G0240900, EPlOGLG00000003934, ORGLA04G0246900, ORGLA04G0007600, ORGLA01G0148600, ORGLA01G0149100, ORGLA09G0024800, ORGLA01G0056400, EPlOGLG00000031447, ORGLA02G0284300,
EPlOGLG00000007946, ORGLA09G0020200, ORGLA02G0284600, ORGLA06G0166900, ORGLA12G0150700, ORGLA01G0265000, EPlOGLG00000005525, ORGLA08G0041000, ORGLA04G0247200, EPlOGLG00000023465, ORGLA01G0103100, EPlOGLG00000017481, ORGLA11G0160100, ORGLA11G0039300, ORGLA12G0037200, ORGLA03G0022800, ORGLA03G0004600, ORGLA05G0176500, ORGLA03G0073800, ORGLA03G0335700, EPlOGLG00000040867, ORGLA04G0121300, EPlOGLG00000022303, EPlOGLG00000011460, ORGLA03G0235700,
ORGLA08G0179600, ORGLA05G0156500, ORGLA04G0271300, ORGLA09G0165200, ORGLA04G0164500, ORGLA02G0004100, ORGLA02G0243500, ORGLA02G0283700, ORGLA02G0258600, ORGLA04G0079200, ORGLA02G0161100, ORGLA01G0264600, ORGLA04G0236700, ORGLA05G0059400, ORGLA08G0164400, ORGLA08G0100400, ORGLA06G0036500, ORGLA04G0180200, ORGLA03G0100500, EPlOGLG00000001983, EPlOGLG00000031583, ORGLA01G0054300, ORGLA07G0209900, ORGLA09G0116700, ORGLA09G0180900,
ORGLA02G0235100, ORGLA07G0119400, EPlOGLG00000004974, ORGLA01G0261300, ORGLA08G0087600, EPlOGLG00000018217, ORGLA04G0109500, EPlOGLG00000026614, EPlOGLG00000019910, ORGLA04G0248700, ORGLA05G0196700, ORGLA05G0043200, ORGLA05G0226900, ORGLA04G0161200, ORGLA04G0098700, ORGLA07G0061400, ORGLA04G0160600, EPlOGLG00000031430, ORGLA04G0007200, ORGLA02G0277400, EPlOGLG00000006026, ORGLA09G0115200, ORGLA03G0347700, ORGLA10G0029900, ORGLA01G0249800,
ORGLA01G0334900, ORGLA12G0068300, ORGLA01G0179100, ORGLA03G0261200, ORGLA09G0176600, ORGLA02G0256300, ORGLA12G0148000, ORGLA03G0280300, EPlOGLG00000029978, ORGLA01G0253200, ORGLA01G0405100, ORGLA03G0367300, ORGLA02G0226900, ORGLA05G0090200, EPlOGLG00000025428, ORGLA04G0155400, EPlOGLG00000018597, ORGLA08G0007700, ORGLA02G0029600, ORGLA02G0248800, ORGLA01G0088100, ORGLA01G0221000, ORGLA07G0208900, ORGLA10G0071200, EPlOGLG00000025891,
ORGLA12G0027300, ORGLA05G0052600, EPlOGLG00000030419, ORGLA11G0221500, ORGLA08G0077900, ORGLA03G0407700, EPlOGLG00000038906, EPlOGLG00000025152, ORGLA04G0136300, EPlOGLG00000007281, ORGLA01G0254700, EPlOGLG00000007459, EPlOGLG00000031053, EPlOGLG00000015990, ORGLA07G0172900, ORGLA08G0024000, ORGLA07G0072700, EPlOGLG00000029031, ORGLA03G0222300, ORGLA06G0068700, ORGLA04G0271000, ORGLA01G0363400, ORGLA08G0181700, ORGLA01G0283000, ORGLA05G0070800,
ORGLA01G0366500, EPlOGLG00000001627, ORGLA05G0125400, ORGLA11G0164500, EPlOGLG00000016580, ORGLA03G0187600, ORGLA01G0324900, ORGLA02G0069900, ORGLA02G0113500, ORGLA07G0246000, EPlOGLG00000041028, ORGLA07G0206400, ORGLA05G0201700, ORGLA02G0295000, ORGLA09G0017500, ORGLA07G0182400, EPlOGLG00000001931, ORGLA07G0259600, ORGLA08G0221200, ORGLA08G0125300, ORGLA02G0246000, EPlOGLG00000018811, ORGLA04G0091900, ORGLA04G0069700, ORGLA08G0039800,
EPlOGLG00000016527, ORGLA02G0093500, ORGLA03G0147200, ORGLA06G0189100, ORGLA03G0133100, ORGLA02G0305800, ORGLA06G0104000, ORGLA06G0237400, ORGLA09G0033300, ORGLA11G0030200, EPlOGLG00000030819, EPlOGLG00000024290, ORGLA05G0224900, EPlOGLG00000024208, ORGLA06G0052200, ORGLA04G0110500, ORGLA02G0151800, EPlOGLG00000037163, ORGLA03G0095100, ORGLA05G0178700, ORGLA01G0357100, ORGLA11G0100100, EPlOGLG00000024609, ORGLA08G0133000, ORGLA12G0186000,
EPlOGLG00000010943, ORGLA09G0089300, ORGLA10G0135600, ORGLA06G0034200, ORGLA01G0328000, ORGLA06G0174300, ORGLA04G0208200, ORGLA03G0337300, ORGLA07G0070900, ORGLA03G0380500, ORGLA07G0267000, ORGLA01G0248200, ORGLA01G0241200, ORGLA11G0048000, ORGLA09G0149200, ORGLA01G0350200, ORGLA02G0272300, EPlOGLG00000040463, ORGLA03G0358000, ORGLA05G0165300, ORGLA09G0163000, ORGLA02G0129500, ORGLA05G0158000, ORGLA07G0154600, ORGLA04G0108900,
EPlOGLG00000032686, ORGLA01G0115900, ORGLA12G0096800, ORGLA05G0108200, ORGLA07G0251100, ORGLA05G0121600, EPlOGLG00000041082, ORGLA08G0060200, ORGLA02G0126000, ORGLA03G0039300, ORGLA06G0205200, ORGLA02G0254400, ORGLA02G0209800, ORGLA07G0151900, EPlOGLG00000035708, ORGLA02G0001000, ORGLA01G0207600, ORGLA01G0294800, ORGLA02G0128400, ORGLA04G0201300, ORGLA03G0354400, ORGLA03G0357800, ORGLA09G0184200, ORGLA08G0116200, ORGLA03G0298500,
ORGLA11G0129700, EPlOGLG00000029876, ORGLA11G0057200, ORGLA02G0321300, EPlOGLG00000032262, EPlOGLG00000016071, ORGLA02G0173200, ORGLA10G0119000, ORGLA03G0121200, ORGLA04G0166000, ORGLA02G0274000, ORGLA04G0219000, ORGLA04G0101000, ORGLA12G0075000, ORGLA09G0166700, ORGLA06G0283200, ORGLA06G0055700, EPlOGLG00000031572, ORGLA10G0137400, ORGLA04G0231100, ORGLA02G0244500, EPlOGLG00000033298, ORGLA07G0115700, EPlOGLG00000009293, ORGLA08G0212400,
ORGLA12G0067400, ORGLA02G0016300, ORGLA12G0146600, ORGLA06G0008200, ORGLA02G0161700, ORGLA03G0072700, ORGLA06G0170700, ORGLA11G0108800, ORGLA02G0178800, ORGLA04G0262300, ORGLA09G0135700, EPlOGLG00000025276, ORGLA07G0027800, ORGLA02G0019900, ORGLA01G0383100, EPlOGLG00000030818, ORGLA11G0213200, ORGLA02G0130300, ORGLA03G0349300, ORGLA07G0200800, ORGLA09G0075400, ORGLA03G0388100, EPlOGLG00000038687, ORGLA10G0078900, ORGLA02G0167800,
ORGLA02G0164000, ORGLA01G0356600, ORGLA07G0203400, ORGLA01G0324100, ORGLA02G0289300, ORGLA12G0020500, ORGLA03G0125700, ORGLA05G0018900, ORGLA06G0293000, ORGLA11G0116600, ORGLA12G0040100, ORGLA07G0117400, ORGLA06G0075200, ORGLA09G0078000, ORGLA01G0077600, ORGLA09G0058400, ORGLA03G0148500, ORGLA06G0204000, ORGLA01G0044600, EPlOGLG00000010712, ORGLA02G0241400, EPlOGLG00000016349, ORGLA12G0016400, EPlOGLG00000022502, ORGLA07G0161700,
ORGLA09G0057000, EPlOGLG00000019236, ORGLA08G0222700, ORGLA03G0129400, EPlOGLG00000016151, EPlOGLG00000019239, EPlOGLG00000037693, ORGLA01G0062500, ORGLA08G0029700, ORGLA02G0311100, ORGLA01G0243700, ORGLA12G0001300, ORGLA02G0009700, ORGLA08G0076500, ORGLA01G0339000, ORGLA03G0241000, ORGLA08G0027200, ORGLA01G0167700, EPlOGLG00000024583, ORGLA10G0127400, ORGLA09G0148300, EPlOGLG00000024264, PFP-ALPHA, ORGLA07G0201600, ORGLA12G0202000,
EPlOGLG00000040634, ORGLA09G0142900, ORGLA08G0229600, ORGLA08G0092500, ORGLA03G0113200, ORGLA07G0131200, ORGLA02G0215600, ORGLA06G0140700, ORGLA02G0249200, EPlOGLG00000035521, ORGLA04G0001400, ORGLA12G0147400, ORGLA04G0116800, EPlOGLG00000008150, ORGLA09G0117300, ORGLA03G0026400, ORGLA03G0099500, ORGLA01G0214700, ORGLA02G0187100, ORGLA02G0212600, EPlOGLG00000011936, ORGLA07G0195400, EPlOGLG00000029387, ORGLA08G0158700, ORGLA11G0101100,
ORGLA04G0165500, ORGLA03G0157000, ORGLA04G0152700, ORGLA04G0115000, ORGLA03G0152700, ORGLA11G0080300, ORGLA03G0137300, ORGLA08G0122500, ORGLA05G0032000, ORGLA07G0239000, ORGLA05G0184000, ORGLA03G0086900, EPlOGLG00000027140, ORGLA03G0027800, ORGLA02G0092300, ORGLA08G0125800, ORGLA12G0170800, ORGLA04G0114100, ORGLA02G0122800, ORGLA03G0165700, ORGLA08G0118100, ORGLA10G0112000, EPlOGLG00000019577, ORGLA04G0032900, ORGLA05G0048600,
ORGLA02G0156400, ORGLA01G0074000, ORGLA06G0023400, ORGLA09G0041700, ORGLA01G0080200, ORGLA03G0163900, ORGLA12G0132900, EPlOGLG00000036480, ORGLA02G0212800, EPlOGLG00000020022, ORGLA03G0135400, ORGLA05G0041800, ORGLA05G0088100, ORGLA05G0013300, EPlOGLG00000030834, ORGLA12G0173800, EPlOGLG00000016938, ORGLA02G0220300, ORGLA07G0051900, EPlOGLG00000026342, ORGLA10G0079400, ORGLA08G0230300, ORGLA03G0062000, ORGLA08G0173400, ORGLA02G0061400,
ORGLA08G0020200, EPlOGLG00000010300, ORGLA01G0085100, EPlOGLG00000020837, ORGLA02G0264000, EPlOGLG00000037911, ORGLA08G0130700, ORGLA02G0263100, ORGLA12G0144700, ORGLA03G0386800, ORGLA10G0150300, ORGLA09G0135200, ORGLA08G0191600, EPlOGLG00000035313, ORGLA09G0120300, EPlOGLG00000038790, ORGLA12G0025500, ORGLA07G0117500, ORGLA04G0257000, ORGLA07G0149500, ORGLA03G0110700, ORGLA03G0145100, ORGLA09G0139600, ORGLA04G0048800, ORGLA11G0168900,
ORGLA01G0394100, ORGLA01G0353400, ORGLA07G0153200, ORGLA01G0217500, ORGLA04G0201200, ORGLA08G0005700, ORGLA11G0177800, EPlOGLG00000000827, ORGLA03G0061700, ORGLA03G0306400, ORGLA03G0115600, ORGLA08G0045000, EPlOGLG00000005766, ORGLA05G0131200, ORGLA08G0047200, ORGLA10G0098400, ORGLA09G0021300, ORGLA07G0158200, ORGLA05G0184900, EPlOGLG00000009151, ORGLA02G0334900, ORGLA04G0199000, ORGLA09G0152000, ORGLA01G0127500, ORGLA03G0248000,
ORGLA01G0016000, ORGLA03G0160100, ORGLA12G0003100, ORGLA01G0295800, EPlOGLG00000019970, EPlOGLG00000012303, ORGLA09G0006500, EPlOGLG00000015667, ORGLA12G0101200, ORGLA07G0187700, ORGLA07G0237700, EPlOGLG00000001631, ORGLA09G0076300, ORGLA06G0170300, ORGLA07G0208700, ORGLA05G0050400, ORGLA01G0376800, ORGLA03G0367000, ORGLA06G0072500, ORGLA02G0151100, ORGLA03G0129000, EPlOGLG00000018796, ORGLA03G0037500, EPlOGLG00000040975, ORGLA07G0153300,
ORGLA07G0216800, ORGLA04G0127700, ORGLA10G0052400, ORGLA05G0019800, ORGLA01G0160300, ORGLA02G0228900, ORGLA02G0305300, EPlOGLG00000030452, ORGLA07G0196200, ORGLA02G0034900, ORGLA08G0044600, ORGLA03G0115300, ORGLA06G0222900, ORGLA08G0081200, ORGLA03G0049200, ORGLA07G0131300, EPlOGLG00000019936, ORGLA01G0239500, ORGLA03G0049500, ORGLA06G0076300, ORGLA02G0179900, ORGLA01G0302400, ORGLA03G0084700, ORGLA08G0075300, ORGLA04G0167100,
ORGLA11G0047300, EPlOGLG00000038649, ORGLA07G0099700, ORGLA01G0313400, EPlOGLG00000039361, EPlOGLG00000027954, ORGLA02G0024300, ORGLA12G0037700, EPlOGLG00000025373, ORGLA02G0330400, ORGLA01G0341100, ORGLA11G0058900, ORGLA11G0150400, EPlOGLG00000024010, ORGLA07G0231300, ORGLA12G0164200, EPlOGLG00000024986, EPlOGLG00000038150, ORGLA03G0002000, EPlOGLG00000029389, ORGLA05G0243200, ORGLA07G0042100, ORGLA01G0245400, ORGLA05G0169700, ORGLA12G0086800,
ORGLA08G0026200, EPlOGLG00000020039, ORGLA10G0107200, ORGLA08G0178800, ORGLA09G0140000, EPlOGLG00000024019, EPlOGLG00000004877, ORGLA09G0133900, ORGLA11G0082200, ORGLA02G0234300, ORGLA11G0181700, ORGLA03G0316700, ORGLA05G0128400, EPlOGLG00000022587, ORGLA11G0151500, ORGLA02G0310000, EPlOGLG00000007217, ORGLA03G0044600, ORGLA05G0057800, ORGLA03G0252500, ORGLA04G0234400, ORGLA10G0005800, ORGLA01G0167500, ORGLA02G0292400, EPlOGLG00000015878,
ORGLA05G0222500, ORGLA01G0072800, ORGLA10G0107300, ORGLA08G0116700, ORGLA07G0012200, ORGLA04G0100100, ORGLA01G0109900, EPlOGLG00000024319, ORGLA08G0028400, ORGLA11G0037900, ORGLA04G0259200, ORGLA02G0297800, EPlOGLG00000037632, ORGLA03G0325200, ORGLA01G0271200, EPlOGLG00000025442, ORGLA05G0177000, ORGLA10G0008000, ORGLA11G0006100, ORGLA09G0172500, ORGLA01G0398500, ORGLA01G0260100, ORGLA01G0312200, ORGLA04G0228100, ORGLA07G0183300,
ORGLA08G0111600, ORGLA09G0156000, EPlOGLG00000026521, ORGLA06G0212400, ORGLA11G0153800, ORGLA03G0020900, ORGLA08G0070200, ORGLA03G0339100, ORGLA03G0308400, ORGLA01G0292400, ORGLA07G0032200, ORGLA05G0083300, ORGLA02G0067300, EPlOGLG00000021899, ORGLA01G0034600, ORGLA03G0306500, ORGLA05G0136500, ORGLA01G0188700, ORGLA09G0075900, ORGLA01G0343900, ORGLA11G0141800, ORGLA08G0141000, ORGLA07G0203800, ORGLA01G0297300, ORGLA05G0134300,
EPlOGLG00000032161, ORGLA01G0046100, ORGLA04G0278300, ORGLA06G0071000, ORGLA02G0205400, ORGLA11G0022200, ORGLA12G0033900, ORGLA11G0160300, ORGLA08G0187300, ORGLA05G0216400, ORGLA11G0005800, EPlOGLG00000029550, ORGLA02G0299000, ORGLA05G0204400, ORGLA01G0351700, EPlOGLG00000012315, ORGLA05G0172200, ORGLA04G0238200, ORGLA02G0262500, EPlOGLG00000030651, ORGLA10G0119300, ORGLA02G0319900, ORGLA09G0013100, ORGLA01G0113400, ORGLA08G0184200,
ORGLA08G0171300, ORGLA01G0199700, ORGLA12G0061800, ORGLA06G0193400, ORGLA09G0092400, ORGLA11G0094700, ORGLA10G0086200, ORGLA03G0170800, ORGLA07G0148900, EPlOGLG00000029786, ORGLA12G0112500, EPlOGLG00000038101, ORGLA03G0197700, ORGLA08G0057000, ORGLA01G0372600, ORGLA12G0120300, ORGLA01G0186500, ORGLA05G0005000, ORGLA04G0050200, ORGLA08G0023800, ORGLA03G0048900, ORGLA02G0287200, ORGLA03G0082800, ORGLA12G0086500, ORGLA06G0133400,
ORGLA04G0090000, EPlOGLG00000017380, ORGLA07G0180300, ORGLA01G0302100, ORGLA09G0143300, ORGLA07G0207500, ORGLA07G0170400, ORGLA06G0223800, ORGLA03G0087300, ORGLA04G0173200, ORGLA08G0160900, ORGLA04G0265600, ORGLA01G0241300, ORGLA12G0202200, ORGLA03G0070100, ORGLA02G0254100, ORGLA01G0316900, ORGLA02G0196000, ORGLA01G0033100, EPlOGLG00000020655, ORGLA03G0088500, ORGLA09G0111400, ORGLA05G0052200, ORGLA08G0003100, ORGLA08G0177000,
ORGLA12G0002600, ORGLA12G0080100, EPlOGLG00000027059, ORGLA03G0093900, ORGLA01G0137600, ORGLA01G0205500, ORGLA09G0129600, ORGLA05G0111000, ORGLA05G0163900, ORGLA04G0078900, ORGLA01G0330100, ORGLA08G0098600, ORGLA06G0229500, EPlOGLG00000026972, ORGLA02G0321600, ORGLA07G0257200, ORGLA12G0020800, ORGLA03G0289600, ORGLA07G0115500, ORGLA08G0219300, ORGLA03G0050800, ORGLA01G0371300, ORGLA02G0175600, ORGLA11G0039400, ORGLA07G0059400,
ORGLA02G0236100, EPlOGLG00000001800, ORGLA05G0008100, ORGLA01G0405200, ORGLA02G0285800, ORGLA01G0065800, ORGLA01G0041500, ORGLA03G0074200, ORGLA01G0317400, ORGLA05G0015100, ORGLA07G0266800, ORGLA06G0020500, ORGLA01G0364900, ORGLA04G0177900, ORGLA12G0012600, ORGLA02G0102800, ORGLA02G0081800, EPlOGLG00000040943, ORGLA09G0059200, ORGLA02G0205800, ORGLA02G0188000, ORGLA03G0130400, ORGLA06G0198000, ORGLA08G0163500, EPlOGLG00000013336,
ORGLA07G0216900, ORGLA02G0113900, ORGLA06G0279000, ORGLA03G0145700, ORGLA01G0196100, ORGLA12G0153600, ORGLA04G0037300, ORGLA02G0220500, EPlOGLG00000010279, ORGLA01G0274600, EPlOGLG00000024067, ORGLA07G0024500, ORGLA06G0092200, EPlOGLG00000038192, ORGLA04G0164000, ORGLA11G0050900, ORGLA06G0192200, ORGLA05G0242900, ORGLA07G0123500, ORGLA03G0110200, ORGLA02G0022500, ORGLA02G0278400, ORGLA10G0025600, ORGLA01G0210300, ORGLA03G0385000,
EPlOGLG00000036225, ORGLA05G0057600, ORGLA07G0182200, EPlOGLG00000006885, ORGLA01G0204300, ORGLA04G0104800, ORGLA01G0206700, ORGLA01G0392700, ORGLA03G0324500, ORGLA01G0026600, EPlOGLG00000027045, ORGLA02G0234000, EPlOGLG00000005324, EPlOGLG00000041030, ORGLA09G0138000, ORGLA02G0086500, ORGLA11G0094300, ORGLA03G0176300, ORGLA05G0161500, ORGLA03G0302700, ORGLA11G0213500, EPlOGLG00000000781, EPlOGLG00000024468, EPlOGLG00000001784, EPlOGLG00000039521,
ORGLA06G0184100, ORGLA05G0031300, ORGLA02G0238100, ORGLA05G0009200, ORGLA01G0100600, ORGLA12G0156400, ORGLA02G0241500, ORGLA01G0122100, ORGLA02G0097300, ORGLA03G0380000, ORGLA06G0076500, ORGLA03G0049300, EPlOGLG00000031386, ORGLA05G0008900, ORGLA03G0355800, EPlOGLG00000031845, ORGLA05G0068800, ORGLA04G0129500, ORGLA07G0256600, ORGLA05G0064600, ORGLA06G0063000, ORGLA02G0313900, ORGLA06G0286700, ORGLA06G0227000, ORGLA12G0032400,
ORGLA04G0070600, ORGLA02G0102100, EPlOGLG00000015690, ORGLA10G0079900, ORGLA08G0002900, ORGLA02G0107800, ORGLA03G0380300, EPlOGLG00000030375, ORGLA04G0246600, ORGLA03G0081600, ORGLA01G0388300, ORGLA09G0115700, ORGLA09G0059300, ORGLA02G0077500, ORGLA03G0148600, MLO, ORGLA09G0027000, EPlOGLG00000010284, EPlOGLG00000007186, ORGLA02G0231600, EPlOGLG00000040661, ORGLA01G0359800, ORGLA05G0149400, ORGLA12G0024600, EPlOGLG00000006001,
ORGLA03G0162900, EPlOGLG00000024755, EPlOGLG00000019870, ORGLA04G0089100, ORGLA01G0254900, ORGLA02G0036100, ORGLA12G0113000, ORGLA09G0013000, EPlOGLG00000009540, ORGLA05G0044400, ORGLA03G0110500, EPlOGLG00000027819, ORGLA03G0152300, ORGLA07G0152200, ORGLA01G0330700, ORGLA04G0115300, ORGLA01G0040500, ORGLA08G0011500, ORGLA07G0217600, ORGLA03G0079700, ORGLA10G0047700, ORGLA08G0190400, EPlOGLG00000018443, ORGLA06G0033400, ORGLA08G0111900,
ORGLA05G0196200, ORGLA06G0236000, ORGLA10G0124100, ORGLA01G0328400, ORGLA01G0273500, ORGLA03G0406100, ORGLA03G0196900, ORGLA09G0077200, ORGLA05G0202200, ORGLA01G0000900, ORGLA12G0023800, ORGLA02G0074500, ORGLA10G0026000, ORGLA11G0006300, ORGLA12G0059400, EPlOGLG00000016923, ORGLA03G0109900, ORGLA03G0253100, ORGLA01G0327700, ORGLA03G0107800, ORGLA08G0010900, ORGLA06G0132400, ORGLA09G0035800, ORGLA01G0022900, ORGLA03G0111300,
ORGLA03G0152500, EPlOGLG00000037588, ORGLA02G0069100, ORGLA03G0177400, ORGLA04G0252500, ORGLA01G0078700, ORGLA02G0203500, ORGLA05G0237500, EPlOGLG00000040244, ORGLA03G0061000, ORGLA06G0028900, ORGLA03G0061400, ORGLA04G0100800, ORGLA04G0022700, ORGLA09G0096200, EPlOGLG00000002272, ORGLA03G0212300, ORGLA01G0362100, ORGLA05G0137200, ORGLA07G0164700, EPlOGLG00000024501, ORGLA08G0046400, ORGLA03G0183500, EPlOGLG00000001827, EPlOGLG00000013187,
ORGLA02G0065600, ORGLA01G0344100, ORGLA09G0079300, ORGLA05G0210000, ORGLA06G0228800, ORGLA07G0043100, ORGLA01G0012100, ORGLA03G0086600, ORGLA02G0285600, ORGLA02G0287800, ORGLA02G0308400, ORGLA01G0316300, EPlOGLG00000017235, ORGLA02G0208900, ORGLA01G0168000, ORGLA03G0163200, ORGLA10G0074500, ORGLA03G0310500, ORGLA08G0211300, ORGLA03G0345000, ORGLA11G0146400, ORGLA02G0202200, ORGLA06G0190100, ORGLA01G0177200, ORGLA02G0244300,
ORGLA10G0048600, EPlOGLG00000020284, ORGLA02G0225800, ORGLA06G0104400, ORGLA07G0157800, ORGLA08G0046800, ORGLA01G0303500, ORGLA06G0147000, ORGLA07G0148500, ORGLA03G0105500, ORGLA09G0105200, ORGLA01G0105600, ORGLA04G0174400, EPlOGLG00000028607, ORGLA02G0081900, EPlOGLG00000006367, ORGLA12G0052500, ORGLA02G0281000, EPlOGLG00000002908, ORGLA05G0055200, ORGLA06G0096400, ORGLA02G0243700, ORGLA02G0232300, ORGLA03G0199800, ORGLA03G0035300,
ORGLA01G0387800, ORGLA01G0184400, ORGLA05G0189000, ORGLA10G0070200, ORGLA01G0034200, ORGLA02G0235200, ORGLA01G0221300, ORGLA02G0329800, ORGLA05G0224500, ORGLA03G0334100, ORGLA06G0132800, ORGLA08G0140700, ORGLA08G0008100, ORGLA03G0061300, ORGLA03G0020400, EPlOGLG00000015639, ORGLA06G0027800, ORGLA01G0196800, ORGLA01G0198700, ORGLA07G0257400, ORGLA07G0037000, ORGLA06G0035500, ORGLA06G0186800, ORGLA12G0002500, EPlOGLG00000017154,
ORGLA03G0327600, EPlOGLG00000036793, ORGLA03G0102800, ORGLA02G0228000, ORGLA12G0199900, ORGLA01G0243600, ORGLA04G0167700, ORGLA06G0156400, ORGLA04G0109800, ORGLA02G0061500, ORGLA06G0075000, ORGLA03G0351700, ORGLA03G0121500, ORGLA03G0371300, ORGLA12G0008100, ORGLA04G0152200, ORGLA03G0057100, ORGLA02G0106900, ORGLA07G0217300, ORGLA01G0304500, ORGLA07G0002300, ORGLA03G0012700, ORGLA01G0007200, ORGLA04G0237600, ORGLA04G0169300,
ORGLA08G0218600, EPlOGLG00000027315, ORGLA01G0391900, ORGLA05G0121100, ORGLA09G0161500, ORGLA12G0203600, ORGLA08G0235000, ORGLA08G0216200, ORGLA05G0214800, ORGLA10G0021400, ORGLA08G0100700, ORGLA05G0047900, ORGLA01G0182100, ORGLA01G0043600, ORGLA03G0082100, EPlOGLG00000001821, EPlOGLG00000020278, ORGLA01G0367000, ORGLA07G0130600, ORGLA10G0082200, ORGLA05G0142300, ORGLA05G0115700, ORGLA06G0035700, EPlOGLG00000034015, ORGLA11G0128600,
ORGLA01G0310100, EPlOGLG00000013808, ORGLA12G0017700, ORGLA11G0056000, ORGLA08G0154500, ORGLA02G0253900, ORGLA11G0064000, EPlOGLG00000035629, ORGLA05G0224100, ORGLA09G0063900, EPlOGLG00000033566, ORGLA04G0270500, ORGLA04G0251300, ORGLA01G0048700, ORGLA09G0074600, ORGLA05G0031700, ORGLA12G0083400, ORGLA04G0041300, ORGLA01G0047900, ORGLA03G0162300, ORGLA04G0159300, EPlOGLG00000017558, ORGLA02G0321500, ORGLA01G0137900, ORGLA05G0134700,
ORGLA06G0200900, ORGLA04G0126500, EPlOGLG00000025278, ORGLA05G0032200, EPlOGLG00000018528, ORGLA11G0051800, EPlOGLG00000019907, EPlOGLG00000027220, ORGLA01G0260600, EPlOGLG00000033297, ORGLA04G0007400, EPlOGLG00000037886, ORGLA01G0281200, ORGLA01G0275400, ORGLA03G0236500, ORGLA02G0101400, EPlOGLG00000021821, ORGLA01G0353200, ORGLA06G0187000, EPlOGLG00000037925, ORGLA12G0008200, ORGLA07G0122300, ORGLA10G0147500, ORGLA05G0154900, ORGLA01G0363500,
ORGLA05G0228100, EPlOGLG00000017849, ORGLA11G0028400, ORGLA04G0197600, ORGLA03G0316400, ORGLA02G0145500, ORGLA03G0049600, ORGLA10G0001700, ORGLA09G0118200, ORGLA01G0197200, ORGLA06G0024700, ORGLA05G0158100, ORGLA04G0233300, ORGLA12G0117400, ORGLA02G0193700, ORGLA04G0131000, EPlOGLG00000003913, ORGLA04G0267800, ORGLA11G0201300, EPlOGLG00000005134, ORGLA12G0039600, ORGLA12G0117000, ORGLA04G0007300, EPlOGLG00000017580, ORGLA01G0272600,
ORGLA03G0315800, ORGLA07G0197200, ORGLA02G0274100, ORGLA08G0110000, ORGLA11G0158900, EPlOGLG00000005643, EPlOGLG00000020285, ORGLA01G0186800, ORGLA02G0094300, ORGLA06G0134900, ORGLA03G0302100, ORGLA03G0133300, EPlOGLG00000018983, EPlOGLG00000027025, ORGLA05G0161200, ORGLA02G0109500, ORGLA03G0379500, ORGLA05G0050600, ORGLA08G0232000, ORGLA01G0029200, EPlOGLG00000015978, EPlOGLG00000016274, ORGLA03G0108000, ORGLA06G0167700, ORGLA07G0137100,
EPlOGLG00000029700, ORGLA05G0197900, ORGLA03G0228000, ORGLA04G0140900, ORGLA01G0002900, ORGLA01G0039800, ORGLA12G0172900, EPlOGLG00000025262, ORGLA01G0192900, ORGLA07G0186200, ORGLA08G0157300, EPlOGLG00000022078, ORGLA10G0084500, ORGLA10G0083900, ORGLA09G0156500, ORGLA03G0050600, ORGLA06G0239500, EPlOGLG00000004199, ORGLA06G0228900, ORGLA05G0030300, EPlOGLG00000015557, ORGLA02G0256200, ORGLA03G0053100, ORGLA11G0165400, ORGLA01G0319900,
ORGLA04G0172800, ORGLA04G0174900, ORGLA09G0076700, ORGLA08G0004600, ORGLA05G0105100, ORGLA03G0181100, ORGLA08G0137600, ORGLA06G0091600, ORGLA07G0170300, ORGLA03G0060300, EPlOGLG00000031399, ORGLA07G0039300, EPlOGLG00000001168, ORGLA01G0203100, ORGLA03G0329100, ORGLA07G0209400, ORGLA02G0205200, ORGLA02G0132700, ORGLA07G0196100, ORGLA04G0011400, ORGLA02G0289900, ORGLA05G0137400, ORGLA11G0009700, ORGLA10G0137200, EPlOGLG00000006532,
ORGLA05G0032300, ORGLA04G0151500, ORGLA03G0306200, ORGLA11G0023200, ORGLA02G0207600, ORGLA12G0126100, ORGLA03G0009000, ORGLA05G0105200, ORGLA12G0123400, ORGLA03G0328700, EPlOGLG00000003175, ORGLA01G0277900, ORGLA04G0154100, ORGLA02G0188300, ORGLA01G0032600, EPlOGLG00000029202, ORGLA03G0155600, ORGLA01G0307200, ORGLA03G0049700, EPlOGLG00000023942, EPlOGLG00000017240, ORGLA07G0129300, EPlOGLG00000027027, ORGLA09G0127000, ORGLA09G0012600,
EPlOGLG00000002351, ORGLA11G0162300, ORGLA04G0207900, EPlOGLG00000019889, EPlOGLG00000028650, ORGLA01G0388700, ORGLA06G0011400, ORGLA02G0005200, ORGLA08G0080800, ORGLA04G0267600, ORGLA06G0024100, ORGLA02G0172000, ORGLA01G0169400, ORGLA08G0141100, ORGLA01G0261000, ORGLA12G0146500, ORGLA03G0292300, ORGLA03G0111900, ORGLA12G0038600, ORGLA10G0125100, ORGLA01G0027600, ORGLA10G0120100, ORGLA07G0210800, ORGLA04G0158000, ORGLA05G0158300,
ORGLA07G0001300, ORGLA04G0105900, ORGLA01G0268400, ORGLA09G0055700, ORGLA03G0114900, ORGLA05G0216700, ORGLA02G0257900, ORGLA02G0160500, ORGLA12G0140300, EPlOGLG00000017998, ORGLA04G0176200, ORGLA11G0070100, ORGLA04G0165000, EPlOGLG00000020286, ORGLA04G0188000, ORGLA08G0223600, EPlOGLG00000014442, EPlOGLG00000023988, ORGLA08G0220600, ORGLA02G0009900, ORGLA07G0096800, ORGLA11G0143000, ORGLA07G0210000, ORGLA02G0145100, ORGLA01G0354500,
ORGLA02G0023800, ORGLA11G0080900, ORGLA02G0328300, ORGLA10G0033000, EPlOGLG00000031370, EPlOGLG00000006863, ORGLA02G0007100, ORGLA02G0194000, ORGLA01G0046200, ORGLA03G0049800, ORGLA04G0192800, ORGLA07G0064200, ORGLA02G0127000, ORGLA03G0073500, ORGLA06G0224300, ORGLA07G0154900, EPlOGLG00000001899, ORGLA07G0216700, ORGLA01G0045800, ORGLA06G0235500, ORGLA07G0042200, ORGLA01G0197700, ORGLA05G0011900, ORGLA07G0002600, ORGLA05G0218300,
ORGLA05G0207100, EPlOGLG00000010273, ORGLA02G0286600, ORGLA07G0245500, ORGLA05G0171000, ORGLA08G0073500, ORGLA11G0117500, EPlOGLG00000018710, EPlOGLG00000025316, ORGLA10G0090200, ORGLA01G0283800, ORGLA03G0068200, ORGLA01G0213600, EPlOGLG00000008457, ORGLA12G0096700, ORGLA05G0179900, ORGLA08G0146800, ORGLA08G0220300, ORGLA09G0142800, ORGLA10G0067600, ORGLA03G0259500, ORGLA08G0104700, EPlOGLG00000016677, ORGLA03G0069800, ORGLA01G0109700,
ORGLA04G0132500, ORGLA10G0126300, ORGLA04G0188200, ORGLA01G0412700, ORGLA10G0072100, ORGLA02G0218400, EPlOGLG00000029856, ORGLA04G0102000, EPlOGLG00000025208, EPlOGLG00000008811, ORGLA03G0339300, EPlOGLG00000033137, ORGLA06G0045900, ORGLA04G0204500, ORGLA06G0255200, ORGLA12G0031400, ORGLA10G0000900, ORGLA05G0230400, EPlOGLG00000007525, ORGLA02G0218300, ORGLA01G0040200, ORGLA07G0015200, EPlOGLG00000019945, EPlOGLG00000029909, ORGLA03G0039400,
EPlOGLG00000007679, ORGLA03G0133000, ORGLA07G0185100, ORGLA01G0270600, ORGLA10G0097900, ORGLA02G0284700, ORGLA02G0281600, ORGLA08G0168000, ORGLA06G0200600, ORGLA10G0120200, ORGLA11G0175600, ORGLA12G0178300, ORGLA01G0126800, ORGLA04G0107800, ORGLA05G0033400, EPlOGLG00000022773, ORGLA02G0116000, ORGLA08G0187100, ORGLA11G0154100, ORGLA12G0175400, ORGLA03G0410900, ORGLA03G0031400, ORGLA06G0037300, ORGLA05G0142000, ORGLA01G0142500,
ORGLA04G0182600, ORGLA11G0073400, ORGLA03G0017800, ORGLA03G0129200, ORGLA03G0320900, ORGLA09G0104500, EPlOGLG00000018312, ORGLA09G0115400, ORGLA04G0124800, ORGLA12G0157500, ORGLA03G0034200, ORGLA12G0183900, ORGLA02G0008400, ORGLA08G0120800, ORGLA01G0395300, ORGLA08G0148500, ORGLA05G0225000, EPlOGLG00000001783, ORGLA06G0209700, EPlOGLG00000017435, EPlOGLG00000018283, ORGLA06G0168300, ORGLA07G0136000, EPlOGLG00000003059, ORGLA02G0250500,
EPlOGLG00000015318, ORGLA03G0301600, ORGLA10G0123600, ORGLA02G0222900, ORGLA09G0173700, EPlOGLG00000033375, ORGLA09G0133800, ORGLA06G0019400, ORGLA05G0099000, ORGLA05G0143700, ORGLA09G0092100, ORGLA04G0098100, ORGLA06G0059800, ORGLA01G0194300, ORGLA03G0202400, ORGLA02G0076000, ORGLA07G0245800, ORGLA07G0141200, ORGLA03G0011400, EPlOGLG00000029427, EPlOGLG00000037179, EPlOGLG00000022625, ORGLA06G0020000, ORGLA05G0036800, ORGLA11G0008800,
ORGLA02G0347600, ORGLA01G0385000, ORGLA02G0266600, ORGLA02G0182400, ORGLA03G0015700, ORGLA07G0110700, EPlOGLG00000016157, ORGLA11G0135200, ORGLA01G0092100, ORGLA12G0011500, ORGLA05G0083700, ORGLA08G0012200, ORGLA03G0028300, ORGLA05G0129900, EPlOGLG00000010327, ORGLA06G0034400, ORGLA06G0182200, ORGLA01G0098200, ORGLA11G0171100, ORGLA07G0186000, ORGLA07G0113500, ORGLA06G0196100, ORGLA03G0250100, ORGLA01G0068400, ORGLA10G0118400,
ORGLA12G0000800, ORGLA01G0046500, ORGLA09G0030500, ORGLA07G0267100, ORGLA07G0073400, ORGLA03G0390700, ORGLA03G0417100, ORGLA03G0104400, EPlOGLG00000024230, ORGLA02G0051200, ORGLA08G0073800, ORGLA02G0094900, ORGLA01G0317500, ORGLA10G0136700, ORGLA07G0196700, ORGLA07G0260100, ORGLA04G0080400, ORGLA05G0139700, ORGLA09G0114400, ORGLA04G0207600, EPlOGLG00000001615, ORGLA09G0162800, ORGLA09G0141900, EPlOGLG00000035970, ORGLA10G0127500,
ORGLA01G0346600, ORGLA02G0315500, ORGLA03G0131300, ORGLA03G0013900, ORGLA06G0105600, ORGLA04G0144300, ORGLA12G0123500, EPlOGLG00000023438, ORGLA09G0088300, EPlOGLG00000002308, ORGLA08G0013000, EPlOGLG00000029800, ORGLA01G0179600, ORGLA05G0244100, ORGLA05G0060500, ORGLA04G0109700, ORGLA02G0251000, ORGLA06G0041700, ORGLA05G0126500, ORGLA04G0196900, ORGLA10G0043100, ORGLA11G0041300, EPlOGLG00000032400, ORGLA02G0311900, EPlOGLG00000020620,
ORGLA02G0247500, ORGLA06G0203500, ORGLA03G0369200, ORGLA04G0077900, ORGLA04G0029100, ORGLA03G0364700, ORGLA05G0028900, ORGLA06G0045800, ORGLA07G0005400, ORGLA06G0187400, ORGLA09G0076400, ORGLA06G0050700, ORGLA02G0162600, ORGLA04G0156900, ORGLA02G0264400, ORGLA02G0315600, ORGLA02G0228600, ORGLA02G0005300, ORGLA02G0138600, ORGLA01G0028900, ORGLA02G0020400, EPlOGLG00000029784, ORGLA03G0216800, ORGLA03G0210700, ORGLA06G0195100,
ORGLA02G0233400, ORGLA07G0066400, ORGLA08G0032100, ORGLA06G0090800, ORGLA06G0034600, ORGLA03G0024700, ORGLA05G0145800, EPlOGLG00000017994, ORGLA11G0139500, ORGLA04G0232500, ORGLA10G0114500, ORGLA02G0260000, ORGLA03G0312700, ORGLA08G0162900, ORGLA01G0024800, ORGLA04G0164800, ORGLA04G0257500, ORGLA07G0211700, ORGLA05G0004700, ORGLA04G0218100, ORGLA12G0137500, ORGLA04G0253500, ORGLA03G0076100, ORGLA12G0001800, ORGLA03G0365800,
ORGLA06G0166300, ORGLA01G0305700, ORGLA04G0233200, ORGLA03G0390400, ORGLA04G0171100, ORGLA06G0055100, ORGLA01G0019100, ORGLA06G0291300, ORGLA11G0140100, EPlOGLG00000024840, ORGLA09G0132500, ORGLA06G0120500, ORGLA03G0288100, ORGLA11G0153900, ORGLA02G0290200, ORGLA03G0331100, ORGLA02G0267400, ORGLA03G0324100, ORGLA02G0238700, ORGLA04G0060000, ORGLA09G0159900, ORGLA01G0063400, ORGLA04G0239400, ORGLA04G0194300, ORGLA04G0090500

Regulon: ORGLA02G0226700 targets
